MapMan bin: Cellular respiration > oxidative phosphorylation > cytochrome c > CCM cytochrome c maturation system (system I) > heme chaperone (CcmE)
Species: Lotus japonicus
Database: MapMan bin assignment (PLAZA 5.0)
Identifier: 2.4.4.2.2
Parent bin: Cellular respiration > oxidative phosphorylation > cytochrome c > CCM cytochrome c maturation system (system I)

Genes assigned to this bin (1):
- Lj3g0017048
